1,4-dihydroxy-2-naphthoate biosynthesis in Flavobacterium humi

Class: Quinol/quinone metabolism. Proteins placed by automatic annotation (unreviewed entries).

Sub-pathway: 1,4-dihydroxy-2-naphthoate from chorismate
Step 2 of 7: 2-succinyl-5-enolpyruvyl-6-hydroxy-3-cyclohexene-1-carboxylic-acid synthase (EC 2.2.1.9). Genes: menD (E4635_04085, A0A4Z0LB86)
  isochorismate + 2-oxoglutarate + H(+) = 5-enolpyruvoyl-6-hydroxy-2-succinyl-cyclohex-3-ene-1-carboxylate + CO2 [RHEA:25593]
Step 6 of 7: 1,4-dihydroxy-2-naphthoyl-CoA synthase (EC 4.1.3.36). Genes: menB (E4635_04060, A0A4Z0LB00)
  2-succinylbenzoyl-CoA + H(+) = 1,4-dihydroxy-2-naphthoyl-CoA + H2O [RHEA:26562]
